One subsystem of EMBL GEMs Bizionia argentinensis JUB59, a genome-scale metabolic model of Bizionia argentinensis JUB59: 3 reactions and 3 genes.
The model file names no subsystems; reactions are grouped by the subsystem or pathway that their identifiers have in BiGG, VMH, KEGG or MetaCyc, so a group may be only a fragment of its pathway.

reaction | equation | compartment | EC | gene rule | PMID
3  nucleotidase  3  AMP | H2O + 3'-AMP → Adenosine + Phosphate | cytosol | 3.1.3.6 | WP_008639221.1 | -
Deoxycytidine kinase | ATP + Deoxycytidine → ADP + DCMP + H+ | cytosol | 2.7.1.145, 2.7.1.213, 2.7.1.74 | WP_008637103.1 | -
Deoxyinosine kinase | ATP + Deoxyinosine → ADP + DIMP | cytosol | - | WP_008638673.1 | -

Subsystem: Nucleotides and nucleic acids